MapMan bin: External stimuli response > pathogen > pattern-triggered immunity (PTI) network > bacterial elicitor response
Species: Manihot esculenta
Database: MapMan bin assignment (MapMan store resource 540)
Identifier: 26.9.1.1
Parent bin: External stimuli response > pathogen > pattern-triggered immunity (PTI) network
Child terms with annotated genes: External stimuli response > pathogen > pattern-triggered immunity (PTI) network > bacterial elicitor response > FLS2-BAK1 flagellin receptor complex (10); External stimuli response > pathogen > pattern-triggered immunity (PTI) network > bacterial elicitor response > protein kinase (BSK1) (3); External stimuli response > pathogen > pattern-triggered immunity (PTI) network > bacterial elicitor response > protein kinase (PCRK) (4)

External stimuli response > pathogen > pattern-triggered immunity (PTI) network > bacterial elicitor response > FLS2-BAK1 flagellin receptor complex (10):
LOC110609725 LOC110619402 LOC110624410 LOC110606818 LOC110605523 LOC110612579 LOC110609078 LOC110628076 LOC110622774 LOC110624479

External stimuli response > pathogen > pattern-triggered immunity (PTI) network > bacterial elicitor response > protein kinase (BSK1) (3):
- LOC110606580 (serine/threonine-protein kinase BSK1)
- LOC110615696 (serine/threonine-protein kinase BSK1)
- LOC110626542 (serine/threonine-protein kinase BSK1)

External stimuli response > pathogen > pattern-triggered immunity (PTI) network > bacterial elicitor response > protein kinase (PCRK) (4):
LOC110605648, LOC110624413, LOC110624015, LOC110622858
